Agmatine biosynthesis in Dendronalium phyllosphericum CENA369

Class: Amine and polyamine biosynthesis. Proteins placed by automatic annotation (unreviewed entries).

Sub-pathway: agmatine from L-arginine
Step 1 of 1: arginine decarboxylase (EC 4.1.1.19). Genes: speA (I8752_11550, A0A8J7I2S9)
  L-arginine + H(+) = agmatine + CO2 [RHEA:17641]
